Nitrogen metabolism in unclassified Prevotella (metagenomic species pangenome msp_0918)
Subsystem of Gut microbiome atlas model msp_0918, a genome-scale metabolic model of unclassified Prevotella (metagenomic species pangenome msp_0918). It holds 3 reactions.
The model file names no subsystems; reactions are grouped by the subsystem or pathway that their identifiers have in BiGG, VMH, KEGG or MetaCyc, so a group may be only a fragment of its pathway.

1. Carbonic acid hydro-lyase (rxn00102), EC 4.2.1.1
   H+ + H2CO3 ⇌ H2O + CO2  (cytosol)

2. ATP:carbamate phosphotransferase (rxn01016), EC 2.7.2.2
   ADP + Carbamoylphosphate → ATP + H+ + Carbamate  (cytosol)

3. ethylnitronate:oxygen 2-oxidoreductase (nitrite-forming) (rxn14250), EC 1.13.12.16
   O2 + FMNH2 + Ethylnitronate → H2O + FMN + Acetaldehyde + Nitrite  (cytosol)